L-alanine degradation via dehydrogenase pathway in Streptomyces shenzhenensis

Class: Amino-acid degradation. Proteins placed by automatic annotation (unreviewed entries).

Sub-pathway: NH(3) and pyruvate from L-alanine
Step 1 of 1: alanine dehydrogenase (EC 1.4.1.1). Genes: ald (CTZ28_05595, A0A3M0IER4)
  L-alanine + NAD(+) + H2O = pyruvate + NH4(+) + NADH + H(+) [RHEA:18405]
